Dimethylallyl diphosphate biosynthesis in Oryzomicrobium terrae

Class: Isoprenoid biosynthesis. Proteins placed by automatic annotation (unreviewed entries).

Sub-pathway: dimethylallyl diphosphate from (2E)-4-hydroxy-3-methylbutenyl diphosphate
Step 1 of 1: 4-hydroxy-3-methylbut-2-enyl diphosphate reductase (EC 1.17.7.4). Genes: ispH (OTERR_08090, A0A5C1E6I7)
  isopentenyl diphosphate + 2 oxidized [2Fe-2S]-[ferredoxin] + H2O = (2E)-4-hydroxy-3-methylbut-2-enyl diphosphate + 2 reduced [2Fe-2S]-[ferredoxin] + 2 H(+) [RHEA:24488]
  dimethylallyl diphosphate + 2 oxidized [2Fe-2S]-[ferredoxin] + H2O = (2E)-4-hydroxy-3-methylbut-2-enyl diphosphate + 2 reduced [2Fe-2S]-[ferredoxin] + 2 H(+) [RHEA:24825]
